Organism: Homo sapiens
Evidence: text mining, prediction, high-throughput screens or automatic expansion of pathway diagrams; not curated as such by hand

Text-mined or predicted regulation:
1. Transcription factors without a cited paper, each regulates transcription of [this gene product]: ELK1 [ReMap, DoRothEA confidence D]

Intercellular roles and location: intracellular

Target: PTGES3L
Identifier: E9PB15
Protein name: Putative protein PTGES3L